Glycerophospholipid metabolism - Entomomonas asaccharolytica
KEGG pathway eaz00564
Organism: Entomomonas asaccharolytica (Prokaryotes > Bacteria > other Gammaproteobacteria > Entomomonas)
The steps and any description are KEGG's general ones. This genome's genes are matched to them by orthology.
Class: Metabolism > Lipid metabolism

Phosphatidylethanolamine (PE) biosynthesis, PA => PS => PE (module M00093, complete in this genome):
1. Phosphatidate => CDP-diacylglycerol. CTP + Phosphatidate <=> Diphosphate + CDP-diacylglycerol (R01799, EC 2.7.7.41). Catalysed by phosphatidate cytidylyltransferase: JHT90_02240, JHT90_14725.
2. CDP-diacylglycerol => Phosphatidylserine. CDP-diacylglycerol + L-Serine <=> CMP + Phosphatidylserine (R01800, EC 2.7.8.8). Catalysed by CDP-diacylglycerol---serine O-phosphatidyltransferase: pssA (JHT90_01185).
3. Phosphatidylserine => Phosphatidylethanolamine. Phosphatidylserine <=> Phosphatidylethanolamine + CO2 (R02055, EC 4.1.1.65). Catalysed by phosphatidylserine decarboxylase: psd (JHT90_09185).

Further reactions:
* 1,2-Diacyl-sn-glycerol => Phosphatidate. ATP + 1,2-Diacyl-sn-glycerol <=> ADP + Phosphatidate (R02240, EC 2.7.1.107). Catalysed by diacylglycerol kinase (ATP): JHT90_09110.
* sn-Glycero-3-phosphocholine => sn-Glycerol 3-phosphate + Choline. sn-Glycero-3-phosphocholine + H2O <=> Choline + sn-Glycerol 3-phosphate (R01030, EC 3.1.4.46). Catalysed by glycerophosphoryl diester phosphodiesterase: glpQ (JHT90_02575).
* sn-Glycerol 3-phosphate <=> Glycerone phosphate. sn-Glycerol 3-phosphate + NAD+ <=> Glycerone phosphate + NADH + H+ (R00842, EC 1.1.1.94). Catalysed by glycerol-3-phosphate dehydrogenase (NAD(P)+): JHT90_05055.
* 1-Acyl-sn-glycerol 3-phosphate => Phosphatidate. Phosphatidate + CoA <=> 1-Acyl-sn-glycerol 3-phosphate + Acyl-CoA (R02241, EC 2.3.1.51). Catalysed by 1-acyl-sn-glycerol-3-phosphate acyltransferase: JHT90_05500, JHT90_13145.
* sn-Glycerol 3-phosphate <=> Glycerone phosphate. sn-Glycerol 3-phosphate + NADP+ <=> Glycerone phosphate + NADPH + H+ (R00844, EC 1.1.1.94). Catalysed by glycerol-3-phosphate dehydrogenase (NAD(P)+): JHT90_05055.
* sn-Glycerol 3-phosphate => CDP-glycerol. CTP + sn-Glycerol 3-phosphate <=> Diphosphate + CDP-glycerol (R00856, EC 2.7.7.39). Catalysed by glycerol-3-phosphate cytidylyltransferase: JHT90_09740.
* sn-Glycerol 3-phosphate => 1-Acyl-sn-glycerol 3-phosphate. Acyl phosphate + sn-Glycerol 3-phosphate <=> 1-Acyl-sn-glycerol 3-phosphate + Orthophosphate (R12241, EC 2.3.1.275). Catalysed by acyl phosphate:glycerol-3-phosphate acyltransferase: plsY (JHT90_04520).
* Ethanolamine <=> Acetaldehyde. Ethanolamine <=> Acetaldehyde + Ammonia (R00749, EC 4.3.1.7). Catalysed by ethanolamine ammonia-lyase large subunit: JHT90_05690, JHT90_07850; ethanolamine ammonia-lyase small subunit: eutC (JHT90_05685); ethanolamine utilization protein EutA: JHT90_05695, JHT90_07855.
* sn-Glycero-3-phosphoethanolamine => Ethanolamine + sn-Glycerol 3-phosphate. sn-Glycero-3-phosphoethanolamine + H2O <=> Ethanolamine + sn-Glycerol 3-phosphate (R01470, EC 3.1.4.46). Catalysed by glycerophosphoryl diester phosphodiesterase: glpQ.
* CDP-diacylglycerol => Phosphatidylglycerophosphate. CDP-diacylglycerol + sn-Glycerol 3-phosphate <=> CMP + Phosphatidylglycerophosphate (R01801, EC 2.7.8.5). Catalysed by CDP-diacylglycerol---glycerol-3-phosphate 3-phosphatidyltransferase: pgsA (JHT90_10220).
* Phosphatidylglycerol => Cardiolipin. 2 Phosphatidylglycerol <=> Cardiolipin + Glycerol (R07390, EC 2.7.8.-). Catalysed by cardiolipin synthase A/B: cls (JHT90_12645).
* Phosphatidylglycerol => Cardiolipin. Phosphatidylglycerol + Phosphatidylethanolamine <=> Cardiolipin + Ethanolamine (R11062, EC 2.7.8.-). Catalysed by cardiolipin synthase C: family.
* CDP-diacylglycerol => Phosphatidylcholine. CDP-diacylglycerol + Choline <=> CMP + Phosphatidylcholine (R05794, EC 2.7.8.24). Catalysed by phosphatidylcholine synthase: JHT90_02950.

Other genes on the map:
* JHT90_12800: phospholipase

Modules complete in this genome:
* Phosphatidylethanolamine (PE) biosynthesis, PA => PS => PE (M00093)
